Gut microbiome atlas model msp_2211: Purine metabolism
Organism: unclassified Ruminococcus (metagenomic species pangenome msp_2211)
31 reactions.
The model file names no subsystems; reactions are grouped by the subsystem or pathway that their identifiers have in BiGG, VMH, KEGG or MetaCyc, so a group may be only a fragment of its pathway.

- H2O + ATP => ADP + Phosphate + H+ in the cytosol. ATP phosphohydrolase (protein-secreting) (EC 3.6.1.3, 3.6.1.5, 3.6.1.8, 3.6.1.15, 3.6.3.1, 3.6.3.2, 3.6.3.3, 3.6.3.4, 3.6.3.5, 3.6.3.6, 3.6.3.7, 3.6.3.8, 3.6.3.9, 3.6.3.10, 3.6.3.11, 3.6.3.12, 3.6.3.14, 3.6.3.15, 3.6.3.16, 3.6.3.17, 3.6.3.18, 3.6.3.19, 3.6.3.20, 3.6.3.21, 3.6.3.22, 3.6.3.23, 3.6.3.24, 3.6.3.25, 3.6.3.26, 3.6.3.27, 3.6.3.28, 3.6.3.29, 3.6.3.30, 3.6.3.31, 3.6.3.32, 3.6.3.33, 3.6.3.34, 3.6.3.35, 3.6.3.36, 3.6.3.37, 3.6.3.38, 3.6.3.39, 3.6.3.40, 3.6.3.41, 3.6.3.42, 3.6.3.43, 3.6.3.44, 3.6.3.46, 3.6.3.47, 3.6.3.48, 3.6.3.49, 3.6.3.50, 3.6.3.51, 3.6.3.52, 3.6.3.53, 3.6.4.1, 3.6.4.2, 3.6.4.3, 3.6.4.4, 3.6.4.5, 3.6.4.6, 3.6.4.7, 3.6.4.8, 3.6.4.9, 3.6.4.10, 3.6.4.11, 3.6.1.-), no gene assigned.
- ATP + GTP => AMP + Guanosine 5'-triphosphate,3'-diphosphate in the cytosol. ATP:GTP 3'-pyrophosphotransferase (EC 2.7.6.5), no gene assigned.
- GDP + Phosphoenolpyruvate => Pyruvate + GTP in the cytosol. GTP:pyruvate O2-phosphotransferase (EC 2.7.1.40), no gene assigned.
- H2O + ADPribose => AMP + ribose-5-phosphate in the cytosol. ADPribose ribophosphohydrolase (EC 3.6.1.13), no gene assigned.
- H2O + L-Glutamine + PRPP => PPi + L-Glutamate + 5-Phosphoribosylamine in the cytosol. 5-Phosphoribosylamine:pyrophosphate phosphoribosyltransferase (EC 2.4.2.14), no gene assigned.
- ATP + Glycine + 5-Phosphoribosylamine => ADP + Phosphate + H+ + GAR in the cytosol. 5-Phospho-D-ribosylamine:glycine ligase (ADP-forming) (EC 6.3.4.13), no gene assigned.
- 10-Formyltetrahydrofolate + GAR => H+ + Tetrahydrofolate + N-Formyl-GAR in the cytosol. 10-Formyltetrahydrofolate:5'-phosphoribosylglycinamide (EC 2.1.2.2), no gene assigned.
- H2O + ATP + L-Glutamine + N-Formyl-GAR => ADP + Phosphate + L-Glutamate + H+ + 5'-Phosphoribosylformylglycinamidine in the cytosol. 5'-Phosphoribosylformylglycinamide:L-glutamine amido-ligase (EC 6.3.5.3), no gene assigned.
- ATP + 5'-Phosphoribosylformylglycinamidine <=> ADP + Phosphate + H+ + AIR in the cytosol. 2-(Formamido)-N1-(5-phosphoribosyl)acetamidine cyclo-ligase (EC 6.3.3.1), no gene assigned.
- H2O + IMP <=> FAICAR in the cytosol. IMP 1,2-hydrolase (decyclizing) (EC 3.5.4.10), no gene assigned.
- H2O + NAD + IMP <=> NADH + H+ + XMP in the cytosol. IMP:NAD+ oxidoreductase (EC 1.1.1.205), no gene assigned.
- ATP + NH3 + XMP <=> PPi + AMP + H+ + GMP in the cytosol. Xanthosine-5'-phosphate:ammonia ligase (AMP-forming) (EC 6.3.4.1, 6.3.5.2), no gene assigned.
- ATP + GMP <=> ADP + GDP in the cytosol. ATP:(d)GMP phosphotransferase (EC 2.7.4.8), no gene assigned.
- H2O + ATP + L-Glutamine + XMP => PPi + AMP + L-Glutamate + H+ + GMP in the cytosol. Xanthosine-5'-phosphate:L-glutamine amido-ligase (AMP-forming) (EC 6.3.5.2), no gene assigned.
- GTP + L-Aspartate + IMP <=> Phosphate + GDP + 2 H+ + Adenylosuccinate in the cytosol. IMP:L-aspartate ligase (GDP-forming) (EC 6.3.4.4), no gene assigned.
- Adenylosuccinate <=> AMP + Fumarate in the cytosol. N6-(1,2-Dicarboxyethyl)AMP AMP-lyase (EC 4.3.2.2), no gene assigned.
- SAICAR <=> Fumarate + AICAR in the cytosol. 1-(5'-Phosphoribosyl)-5-amino-4-(N-succinocarboxamide)-imidazole (EC 4.3.2.2), no gene assigned.
- 10-Formyltetrahydrofolate + AICAR => Tetrahydrofolate + FAICAR in the cytosol. 10-Formyltetrahydrofolate:5'-phosphoribosyl-5-amino-4- (EC 2.1.2.3), no gene assigned.
- Phosphate + H+ + Adenosine <=> Adenine + Ribose 1-phosphate in the cytosol. Adenosine:orthophosphate ribosyltransferase (EC 2.4.2.1), no gene assigned.
- PRPP + Adenine => PPi + AMP in the cytosol. AMP:pyrophosphate phosphoribosyltransferase (EC 2.4.2.7, 2.4.2.8), no gene assigned.
- Phosphate + H+ + Deoxyadenosine <=> Adenine + deoxyribose-1-phosphate in the cytosol. Deoxyadenosine:orthophosphate ribosyltransferase (EC 2.4.2.1, 2.4.2.4), no gene assigned.
- Phosphate + H+ + Deoxyguanosine <=> Guanine + deoxyribose-1-phosphate in the cytosol. Deoxyguanosine:orthophosphate ribosyltransferase (EC 2.4.2.1, 2.4.2.4), no gene assigned.
- Phosphate + H+ + Guanosine <=> Guanine + Ribose 1-phosphate in the cytosol. guanosine:orthophosphate ribosyltransferase (EC 2.4.2.1, 2.4.2.15), no gene assigned.
- Phosphate + H+ + Inosine <=> HYXN + Ribose 1-phosphate in the cytosol. inosine:orthophosphate ribosyltransferase (EC 2.4.2.1, 2.4.2.15), no gene assigned.
- Phosphate + H+ + Deoxyinosine <=> HYXN + deoxyribose-1-phosphate in the cytosol. Deoxyinosine:orthophosphate ribosyltransferase (EC 2.4.2.1, 2.4.2.4), no gene assigned.
- Phosphate + H+ + Xanthosine <=> XAN + Ribose 1-phosphate in the cytosol. Xanthosine:orthophosphate ribosyltransferase (EC 2.4.2.1), no gene assigned.
- H+ + Deoxyguanosine + Triphosphate => H2O + dGTP in the cytosol. dGTP triphosphohydrolase (EC 3.1.5.1), no gene assigned.
- Phosphoenolpyruvate + dGDP => Pyruvate + dGTP in the cytosol. dATP:pyruvate O2-phosphotransferase (EC 2.7.1.40), no gene assigned.
- ATP + L-Aspartate + 5'-Phosphoribosyl-4-carboxy-5-aminoimidazole => ADP + Phosphate + 2 H+ + SAICAR in the cytosol. 1-(5-Phosphoribosyl)-5-amino-4-carboxyimidazole:L-aspartate ligase (EC 6.3.2.6), no gene assigned.
- 5'-Phosphoribosyl-4-carboxy-5-aminoimidazole => H+ + 5-phosphoribosyl-5-carboxyaminoimidazole in the cytosol. 5-carboxyamino-1-(5-phospho-D-ribosyl)imidazole carboxymutase (EC 5.4.99.18), no gene assigned.
- GTP + trdrd => H2O + dGTP + trdox in the cytosol. Ribonucleotide reductase: GTP (EC 1.17.4.2), no gene assigned.